One subsystem of EMBL GEMs Micromonospora purpureochromogenes DSM 43821, a genome-scale metabolic model of Micromonospora purpureochromogenes DSM 43821: 4 reactions and 2 genes.
The model file names no subsystems; reactions are grouped by the subsystem or pathway that their identifiers have in BiGG, VMH, KEGG or MetaCyc, so a group may be only a fragment of its pathway.

- Alpha-D-Galactose 1-phosphate + H+ + UTP <=> Diphosphate + UDPgalactose in the cytosol. Galactose 1 phosphate uridylyltransferase (EC 2.7.7.64), encoded by WP_088960371.1.
- H2O + Raffinose => D-Galactose + Sucrose in the cytosol. Raffinose galactohydrolase (EC 3.2.1.22), encoded by WP_088963220.1.
- H2O + Tryptophanyl-beta-D-glucuronide => D-Glucuronate + H+ + L-Tryptophan in the cytosol. Beta-glucuronidase (tryptophanyl), no gene assigned.
- L-Tryptophan + UDP-D-glucuronate <=> UDP + Tryptophanyl-beta-D-glucuronide in the cytosol. Glucuronosyltransferase (tryptophanyl), no gene assigned.

Genes: WP_088960371.1, WP_088963220.1

Subsystem: Galactose metabolism